Organism: Chlamydomonas reinhardtii
Source: PlantRegMap
Method: promoter scan with the factor's binding motif, no further support

Genes with the motif in their promoter (152):
Cre01.g010700, Cre01.g017100, Cre01.g025950, Cre01.g031500, Cre01.g032900, Cre01.g032950, Cre01.g033500, Cre01.g036451, Cre01.g043700, Cre01.g044150, Cre01.g044200, Cre01.g049550, Cre02.g074150, Cre02.g084150, Cre02.g084700, Cre02.g085800, Cre02.g089200, Cre02.g091550, Cre02.g106200, Cre02.g108500, Cre02.g111900, Cre02.g143000, Cre02.g144800, Cre03.g144011, Cre03.g145607,
Cre03.g150050, Cre03.g165650, Cre03.g169150, Cre03.g175584, Cre03.g175851, Cre03.g175926, Cre03.g176000, Cre03.g187600, Cre03.g188950, Cre03.g190500, Cre03.g190550, Cre03.g199423, Cre03.g201000, Cre03.g201550, Cre03.g205600, Cre03.g207000, Cre04.g217900, Cre04.g217912, Cre04.g224600, Cre05.g235600, Cre05.g238000, Cre05.g239151, Cre06.g255550, Cre06.g258500, Cre06.g261550,
Cre06.g262050, Cre06.g263250, Cre06.g265150, Cre06.g276450, Cre06.g278950, Cre06.g279183, Cre06.g282651, Cre06.g286250, Cre06.g293300, Cre06.g311600, Cre07.g315050, Cre07.g315300, Cre07.g317864, Cre07.g320550, Cre07.g321700, Cre07.g328800, Cre07.g330850, Cre07.g343101, Cre07.g347000, Cre07.g347950, Cre07.g357033, Cre08.g360700, Cre08.g381900, Cre08.g381950, Cre08.g382650,
Cre09.g388650, Cre09.g389050, Cre09.g390060, Cre09.g390245, Cre09.g390949, Cre09.g395695, Cre09.g395732, Cre09.g406150, Cre09.g406200, Cre09.g406983, Cre09.g408700, Cre09.g408750, Cre10.g420537, Cre10.g434150, Cre10.g445750, Cre10.g446300, Cre10.g450300, Cre10.g451450, Cre10.g453750, Cre11.g467545, Cre11.g467613, Cre11.g467635, Cre11.g467642, Cre11.g467747, Cre11.g475650,
Cre11.g481866, Cre12.g490050, Cre12.g490600, Cre12.g494950, Cre12.g496900, Cre12.g507002, Cre12.g507300, Cre12.g521336, Cre12.g524450, Cre12.g528700, Cre12.g531250, Cre12.g537226, Cre12.g540927, Cre12.g546800, Cre12.g552250, Cre12.g556228, Cre12.g556450, Cre13.g566200, Cre13.g567750, Cre13.g567800, Cre13.g576433, Cre13.g586650, Cre13.g588700, Cre13.g589250, Cre13.g589600,
Cre13.g606000, Cre13.g606050, Cre14.g611552, Cre14.g612800, Cre14.g616501, Cre14.g621150, Cre14.g624800, Cre14.g630871, Cre14.g632900, Cre15.g637602, Cre16.g655430, Cre16.g665850, Cre16.g667200, Cre16.g668000, Cre16.g672500, Cre16.g675450, Cre16.g676550, Cre16.g682600, Cre16.g691439, Cre17.g698903, Cre17.g702102, Cre17.g740510, Cre17.g741400, Cre17.g744097, Cre18.g748547,
Cre23.g754947, Cre33.g758997

Regulon: Cre14.g620850 targets
